Organism: Desulfuromonas soudanensis. Proteins placed by automatic annotation (unreviewed entries).

Member: D-alanine--D-alanine ligase (EC 6.3.2.4). Genes: ddl (DSOUD_2921, A0A0M3QGA7)
  2 D-alanine + ATP = D-alanyl-D-alanine + ADP + phosphate + H(+) [RHEA:11224]
Member: UDP-N-acetylmuramate dehydrogenase (EC 1.3.1.98). Genes: murB (DSOUD_2922, A0A0M4DJQ6)
  UDP-N-acetyl-alpha-D-muramate + NADP(+) = UDP-N-acetyl-3-O-(1-carboxyvinyl)-alpha-D-glucosamine + NADPH + H(+) [RHEA:12248]
Member: glutamate racemase (EC 5.1.1.3). Genes: murI (DSOUD_0651, A0A0M3QF16)
  L-glutamate = D-glutamate [RHEA:12813]
Member: UDP-N-acetylmuramoyl-L-alanine--D-glutamate ligase (EC 6.3.2.9). Genes: murD (DSOUD_2926, A0A0M4CYQ2)
  UDP-N-acetyl-alpha-D-muramoyl-L-alanine + D-glutamate + ATP = UDP-N-acetyl-alpha-D-muramoyl-L-alanyl-D-glutamate + ADP + phosphate + H(+) [RHEA:16429]
Member: UDP-N-acetylglucosamine 1-carboxyvinyltransferase (EC 2.5.1.7). Genes: murA (DSOUD_3197, A0A0M4DKS5)
  phosphoenolpyruvate + UDP-N-acetyl-alpha-D-glucosamine = UDP-N-acetyl-3-O-(1-carboxyvinyl)-alpha-D-glucosamine + phosphate [RHEA:18681]
Member: UDP-N-acetylmuramate--L-alanine ligase (EC 6.3.2.8). Genes: murC (DSOUD_2923, A0A0M4D4M4)
  UDP-N-acetyl-alpha-D-muramate + L-alanine + ATP = UDP-N-acetyl-alpha-D-muramoyl-L-alanine + ADP + phosphate + H(+) [RHEA:23372]
Member: UDP-N-acetylmuramoyl-L-alanyl-D-glutamate--2,6-diaminopimelate ligase (EC 6.3.2.13). Genes: murE (DSOUD_2929, A0A0M4DK93)
  UDP-N-acetyl-alpha-D-muramoyl-L-alanyl-D-glutamate + meso-2,6-diaminopimelate + ATP = UDP-N-acetyl-alpha-D-muramoyl-L-alanyl-gamma-D-glutamyl-meso-2,6-diaminopimelate + ADP + phosphate + H(+) [RHEA:23676]
Member: peptidoglycan glycosyltransferase (EC 2.4.99.28). Genes: DSOUD_0466 (A0A0M4CZ70), rodA (DSOUD_1108, A0A0M4CZF3), mrcA (DSOUD_3573, A0A0M4DL00)
  [GlcNAc-(1->4)-Mur2Ac(oyl-L-Ala-gamma-D-Glu-L-Lys-D-Ala-D-Ala)](n)-di-trans,octa-cis-undecaprenyl diphosphate + beta-D-GlcNAc-(1->4)-Mur2Ac(oyl-L-Ala-gamma-D-Glu-L-Lys-D-Ala-D-Ala)-di-trans,octa-cis-undecaprenyl diphosphate = [GlcNAc-(1->4)-Mur2Ac(oyl-L-Ala-gamma-D-Glu-L-Lys-D-Ala-D-Ala)](n+1)-di-trans,octa-cis-undecaprenyl diphosphate + di-trans,octa-cis-undecaprenyl diphosphate + H(+) [RHEA:23708]
Member: UDP-N-acetylmuramoyl-tripeptide--D-alanyl-D-alanine ligase (EC 6.3.2.10). Genes: murF (DSOUD_2928, A0A0M5IRU1)
  D-alanyl-D-alanine + UDP-N-acetyl-alpha-D-muramoyl-L-alanyl-gamma-D-glutamyl-meso-2,6-diaminopimelate + ATP = UDP-N-acetyl-alpha-D-muramoyl-L-alanyl-gamma-D-glutamyl-meso-2,6-diaminopimeloyl-D-alanyl-D-alanine + ADP + phosphate + H(+) [RHEA:28374]
Member: phospho-N-acetylmuramoyl-pentapeptide-transferase (EC 2.7.8.13). Genes: mraY (DSOUD_2927, A0A0M4DBC7)
  UDP-N-acetyl-alpha-D-muramoyl-L-alanyl-gamma-D-glutamyl-meso-2,6-diaminopimeloyl-D-alanyl-D-alanine + di-trans,octa-cis-undecaprenyl phosphate = di-trans,octa-cis-undecaprenyl diphospho-N-acetyl-alpha-D-muramoyl-L-alanyl-D-glutamyl-meso-2,6-diaminopimeloyl-D-alanyl-D-alanine + UMP [RHEA:28386]
Member: undecaprenyldiphospho-muramoylpentapeptide beta-N-acetylglucosaminyltransferase (EC 2.4.1.227). Genes: murG (DSOUD_2924, A0A0M4D2T2)
  di-trans,octa-cis-undecaprenyl diphospho-N-acetyl-alpha-D-muramoyl-L-alanyl-D-glutamyl-meso-2,6-diaminopimeloyl-D-alanyl-D-alanine + UDP-N-acetyl-alpha-D-glucosamine = di-trans,octa-cis-undecaprenyl diphospho-[N-acetyl-alpha-D-glucosaminyl-(1->4)]-N-acetyl-alpha-D-muramoyl-L-alanyl-D-glutamyl-meso-2,6-diaminopimeloyl-D-alanyl-D-alanine + UDP + H(+) [RHEA:31227]
Other members. Genes: DSOUD_1146 (A0A0M4CVT6), DSOUD_1145 (A0A0M4CZH5), DSOUD_2599 (A0A0M4D294), DSOUD_0425 (A0A0M4DFE6), mviN (DSOUD_1916, A0A0M4DHU7)

Pathway: peptidoglycan biosynthesis (cell wall biogenesis) in Desulfuromonas soudanensis.
